L-glutamate biosynthesis via GLT pathway in Calocera viscosa TUFC12733

Class: Amino-acid biosynthesis. Proteins placed by automatic annotation (unreviewed entries).

Sub-pathway: L-glutamate from 2-oxoglutarate and L-glutamine (NAD(+) route)
Step 1 of 1: glutamate synthase (NADH) (EC 1.4.1.14). Genes: CALVIDRAFT_477130 (A0A167Q2Q4)
  2 L-glutamate + NAD(+) = L-glutamine + 2-oxoglutarate + NADH + H(+) [RHEA:13753]
